Glycolysis in Blautia obeum

Class: Carbohydrate degradation. Proteins placed by automatic annotation (unreviewed entries).

Sub-pathway: D-glyceraldehyde 3-phosphate and glycerone phosphate from D-glucose
Step 2 of 4: glucose-6-phosphate isomerase (EC 5.3.1.9). Genes: pgi (ROSSTS7063_02357, A0A395ZX12)
  alpha-D-glucose 6-phosphate = beta-D-fructose 6-phosphate [RHEA:11816]
Step 3 of 4: diphosphate--fructose-6-phosphate 1-phosphotransferase (EC 2.7.1.90). Genes: pfp (ROSSTS7063_01255, A0A173WIW2), pfkA1 (ROSSTS7063_02465, A0A174BI84)
  beta-D-fructose 6-phosphate + diphosphate = beta-D-fructose 1,6-bisphosphate + phosphate + H(+) [RHEA:13613]
Step 3 of 4: 6-phosphofructokinase (EC 2.7.1.11). Genes: pfkA_2 (ROSSTS7063_00074, A0A174HNW3), pfkA_1 (ROSSTS7063_00017, A0A174SVE1)
  beta-D-fructose 6-phosphate + ATP = beta-D-fructose 1,6-bisphosphate + ADP + H(+) [RHEA:16109]

Sub-pathway: D-glyceraldehyde 3-phosphate from glycerone phosphate
Step 1 of 1: triose-phosphate isomerase (EC 5.3.1.1). Genes: tpiA_1 (ROSSTS7063_00755, A0A4Q5GEA4), tpiA_2 (ROSSTS7063_02574, A0A564U9V2)
  D-glyceraldehyde 3-phosphate = dihydroxyacetone phosphate [RHEA:18585]

Sub-pathway: pyruvate from D-glyceraldehyde 3-phosphate
Step 2 of 5: phosphoglycerate kinase (EC 2.7.2.3). Genes: pgk (ROSSTS7063_00756, A0A564SM35)
  (2R)-3-phosphoglycerate + ATP = (2R)-3-phospho-glyceroyl phosphate + ADP [RHEA:14801]
Step 3 of 5: phosphoglycerate mutase (2,3-diphosphoglycerate-dependent) (EC 5.4.2.11); phosphoglycerate mutase (2,3-diphosphoglycerate-independent) (EC 5.4.2.12). Genes: gpmI (ROSSTS7063_00752, A0A564SLR0)
  (2R)-2-phosphoglycerate = (2R)-3-phosphoglycerate [RHEA:15901]
Step 4 of 5: phosphopyruvate hydratase (EC 4.2.1.11). Genes: eno_2 (ROSSTS7063_02940, A0A174MEN5), eno_1 (ROSSTS7063_00189, A0A564S6A2)
  (2R)-2-phosphoglycerate = phosphoenolpyruvate + H2O [RHEA:10164]
Step 5 of 5: pyruvate kinase (EC 2.7.1.40). Genes: pyk (ROSSTS7063_03093, A0A564UMA0)
  pyruvate + ATP = phosphoenolpyruvate + ADP + H(+) [RHEA:18157]
